MapMan bin: Cell wall organisation > lignin > monolignol glycosylation and deglycosylation
Species: Coffea canephora
Database: MapMan bin assignment (PLAZA 5.0)
Identifier: 21.6.3
Parent bin: Cell wall organisation > lignin
Child terms with annotated genes: Cell wall organisation > lignin > monolignol glycosylation and deglycosylation > coniferin beta-glucosidase (6)

Cell wall organisation > lignin > monolignol glycosylation and deglycosylation > coniferin beta-glucosidase (6):
Cc02_g11520 Cc05_g12440 Cc05_g12450 Cc11_g06330 Cc11_g06340 Cc11_g06370
